Tetrahydrofolate biosynthesis in Dyadobacter sediminis

Class: Cofactor biosynthesis. Proteins placed by automatic annotation (unreviewed entries).

Sub-pathway: 2-amino-4-hydroxy-6-hydroxymethyl-7,8-dihydropteridine diphosphate from 7,8-dihydroneopterin triphosphate
Step 3 of 4: dihydroneopterin aldolase (EC 4.1.2.25). Genes: folB (FEM55_09200, A0A5R9KEE8)
  7,8-dihydroneopterin = 6-hydroxymethyl-7,8-dihydropterin + glycolaldehyde [RHEA:10540]

Sub-pathway: 5,6,7,8-tetrahydrofolate from 7,8-dihydrofolate
Step 1 of 1: dihydrofolate reductase (EC 1.5.1.3). Genes: FEM55_17485 (A0A5R9K8H8), FEM55_12850 (A0A5R9KA09)
  (6S)-5,6,7,8-tetrahydrofolate + NADP(+) = 7,8-dihydrofolate + NADPH + H(+) [RHEA:15009]

Not placed at a step:
Other members. Genes: folK (FEM55_20680, A0A5R9K7T6)
